Heme biosynthesis in Spiractinospora alimapuensis VN6-2

Genome GCF_018437505.1 (Actinomycetota); 11 of 14 orthologous groups present.

- GlnS, Glutamyl-tRNA synthetase (COG0008; EC 6.1.1.17): J4H86_RS23200 (WP_269134496.1, 478 aa)
- HemA, Glutamyl-tRNA reductase (COG0373; EC 1.2.1.70): J4H86_RS17190 (WP_236538790.1, 455 aa)
- HemL, Glutamate-1-semialdehyde aminotransferase (COG0001; EC 5.4.3.8): J4H86_RS00265 (WP_236541183.1, 439 aa), J4H86_RS17215 (WP_236538796.1, 430 aa)
- HemB, Delta-aminolevulinic acid dehydratase (porphobilinogen synthase) (COG0113; EC 4.2.1.24): J4H86_RS17205 (WP_236538793.1, 327 aa)
- HemC, Porphobilinogen deaminase (COG0181; EC 2.5.1.61): J4H86_RS17195 (WP_236538791.1, 335 aa)
- HemD, Uroporphyrinogen-III synthase (COG1587; EC 4.2.1.75): J4H86_RS17200 (WP_236538792.1, 545 aa)
- HemE, Uroporphyrinogen-III decarboxylase (COG0407; EC 4.1.1.37): J4H86_RS00740 (WP_269134513.1, 343 aa)
- HemN, Coproporphyrinogen III oxidase, SAM-dependent (COG0635; EC 1.3.98.3): J4H86_RS07765 (WP_236542829.1, 412 aa)
- HemY, Protoporphyrinogen IX oxidase (COG1232; EC 1.3.3.4): J4H86_RS00745 (WP_236541265.1, 487 aa), J4H86_RS03910 (WP_236542144.1, 442 aa)
- HemH, Protoheme ferro-lyase (ferrochelatase) (COG0276; EC 4.99.1.1): J4H86_RS00550 (WP_236541232.1, 349 aa)
- CysG2, Siroheme synthase (precorrin-2 oxidase/ferrochelatase domain) (COG1648; EC 1.3.1.76): J4H86_RS24750 (WP_236540730.1, 433 aa)
Not found in this genome: HemF (COG0408), FldA (COG0716), HemJ (COG1981)
